Organism: Flavobacterium psychrotolerans. Proteins placed by automatic annotation (unreviewed entries).

Sub-pathway: L-histidine from 5-phospho-alpha-D-ribose 1-diphosphate
Step 1 of 9: ATP phosphoribosyltransferase (EC 2.4.2.17). Genes: hisG (DB895_05975, A0A2U1JLC0)
  1-(5-phospho-beta-D-ribosyl)-ATP + diphosphate = 5-phospho-alpha-D-ribose 1-diphosphate + ATP [RHEA:18473]
Step 3 of 9: phosphoribosyl-AMP cyclohydrolase (EC 3.5.4.19); phosphoribosyl-ATP diphosphatase (EC 3.6.1.31). Genes: hisI (DB895_05940, A0A2U1JLC9)
  1-(5-phospho-beta-D-ribosyl)-5'-AMP + H2O = 1-(5-phospho-beta-D-ribosyl)-5-[(5-phospho-beta-D-ribosylamino)methylideneamino]imidazole-4-carboxamide [RHEA:20049]
  1-(5-phospho-beta-D-ribosyl)-ATP + H2O = 1-(5-phospho-beta-D-ribosyl)-5'-AMP + diphosphate + H(+) [RHEA:22828]
Step 4 of 9: 1-(5-phosphoribosyl)-5-[(5-phosphoribosylamino)methylideneamino]imidazole-4-carboxamide isomerase (EC 5.3.1.16). Genes: hisA (DB895_05950, A0A2U1JLE2)
  1-(5-phospho-beta-D-ribosyl)-5-[(5-phospho-beta-D-ribosylamino)methylideneamino]imidazole-4-carboxamide = 5-[(5-phospho-1-deoxy-D-ribulos-1-ylimino)methylamino]-1-(5-phospho-beta-D-ribosyl)imidazole-4-carboxamide [RHEA:15469]
Step 5 of 9: imidazole glycerol-phosphate synthase (EC 4.3.2.10). Genes: hisF (DB895_05945, A0A2U1JLB1)
  5-[(5-phospho-1-deoxy-D-ribulos-1-ylimino)methylamino]-1-(5-phospho-beta-D-ribosyl)imidazole-4-carboxamide + L-glutamine = D-erythro-1-(imidazol-4-yl)glycerol 3-phosphate + 5-amino-1-(5-phospho-beta-D-ribosyl)imidazole-4-carboxamide + L-glutamate + H(+) [RHEA:24793]
Step 5 of 9: imidazole glycerol-phosphate synthase (EC 4.3.2.10); glutaminase (EC 3.5.1.2). Genes: hisH (DB895_05955, A0A2U1JM62)
  5-[(5-phospho-1-deoxy-D-ribulos-1-ylimino)methylamino]-1-(5-phospho-beta-D-ribosyl)imidazole-4-carboxamide + L-glutamine = D-erythro-1-(imidazol-4-yl)glycerol 3-phosphate + 5-amino-1-(5-phospho-beta-D-ribosyl)imidazole-4-carboxamide + L-glutamate + H(+) [RHEA:24793]
  L-glutamine + H2O = L-glutamate + NH4(+) [RHEA:15889]
Step 6 of 9: imidazoleglycerol-phosphate dehydratase (EC 4.2.1.19); histidinol-phosphatase (EC 3.1.3.15). Genes: hisB (DB895_05960, A0A2U1JLV9)
  D-erythro-1-(imidazol-4-yl)glycerol 3-phosphate = 3-(imidazol-4-yl)-2-oxopropyl phosphate + H2O [RHEA:11040]
  L-histidinol phosphate + H2O = L-histidinol + phosphate [RHEA:14465]
Step 7 of 9: histidinol-phosphate transaminase (EC 2.6.1.9). Genes: hisC (DB895_05965, A0A2U1JLT5)
  L-histidinol phosphate + 2-oxoglutarate = 3-(imidazol-4-yl)-2-oxopropyl phosphate + L-glutamate [RHEA:23744]
Step 9 of 9: histidinol dehydrogenase (EC 1.1.1.23). Genes: hisD (DB895_05970, A0A2U1JLB8)
  L-histidinol + 2 NAD(+) + H2O = L-histidine + 2 NADH + 3 H(+) [RHEA:20641]

Pathway: L-histidine biosynthesis (amino-acid biosynthesis) in Flavobacterium psychrotolerans.
